Glyoxylate cycle in Candida tropicalis MYA-3404

Class: Carbohydrate metabolism. Proteins placed by automatic annotation (unreviewed entries).

Sub-pathway: (S)-malate from isocitrate
Step 2 of 2: malate synthase (EC 2.3.3.9). Genes: CTRG_03389 (C5MBE7)
  glyoxylate + acetyl-CoA + H2O = (S)-malate + CoA + H(+) [RHEA:18181]
